# Phenylalanine, tyrosine and tryptophan biosynthesis - Quercus lobata (valley oak)
KEGG pathway qlo00400
Organism: Quercus lobata (valley oak) (Eukaryotes > Plants > Eudicots > Beech family)
Derived from the reference map by orthology, which does not show that the pathway is active here.
Only part of this genome's gene assignments is listed here.
Class: Metabolism > Amino acid metabolism

[Shikimate pathway, phosphoenolpyruvate + erythrose-4P => chorismate (module M00022, complete in this genome)]
1. Phosphoenolpyruvate + D-Erythrose 4-phosphate => 2-Dehydro-3-deoxy-D-arabino-heptonate 7-phosphate. Phosphoenolpyruvate + D-Erythrose 4-phosphate + H2O <=> 2-Dehydro-3-deoxy-D-arabino-heptonate 7-phosphate + Orthophosphate (R01826, EC 2.5.1.54). Catalysed by 3-deoxy-7-phosphoheptulonate synthase: 115968661, 115971165, 115972404, 115973738, DHS1 (115994486).
2. 2-Dehydro-3-deoxy-D-arabino-heptonate 7-phosphate => 3-Dehydroquinate. 2-Dehydro-3-deoxy-D-arabino-heptonate 7-phosphate <=> 3-Dehydroquinate + Orthophosphate (R03083, EC 4.2.3.4). Catalysed by 3-dehydroquinate synthase: 115994289.
3. 3-Dehydroquinate <=> 3-Dehydroshikimate. 3-Dehydroquinate <=> 3-Dehydroshikimate + H2O (R03084, EC 4.2.1.10). Catalysed by 3-dehydroquinate dehydratase / shikimate dehydrogenase: 115971204, 115979262, 115979263, 115981783, 115994495.
4. 3-Dehydroshikimate <=> Shikimate. Shikimate + NADP+ <=> 3-Dehydroshikimate + NADPH + H+ (R02413, EC 1.1.1.25). Catalysed by 3-dehydroquinate dehydratase / shikimate dehydrogenase: 115971204, 115979262, 115979263, 115981783, 115994495.
5. Shikimate => Shikimate 3-phosphate. ATP + Shikimate <=> ADP + Shikimate 3-phosphate (R02412, EC 2.7.1.71). Catalysed by shikimate kinase: 115977853, 115994933.
6. Shikimate 3-phosphate <=> 5-O-(1-Carboxyvinyl)-3-phosphoshikimate. Phosphoenolpyruvate + Shikimate 3-phosphate <=> Orthophosphate + 5-O-(1-Carboxyvinyl)-3-phosphoshikimate (R03460, EC 2.5.1.19). Catalysed by 3-phosphoshikimate 1-carboxyvinyltransferase: 115955039, 115955040, 115957053.
7. 5-O-(1-Carboxyvinyl)-3-phosphoshikimate => Chorismate. 5-O-(1-Carboxyvinyl)-3-phosphoshikimate <=> Chorismate + Orthophosphate (R01714, EC 4.2.3.5). Catalysed by chorismate synthase: EMB1144 (115958257).

[Phenylalanine biosynthesis, chorismate => arogenate => phenylalanine (module M00910, complete in this genome)]
1. Chorismate <=> Prephenate (R01715, EC 5.4.99.5). Catalysed by chorismate mutase: 115974849, 115974850, 115974852, CM1 (115975562), CM3 (115981986).
2. Prephenate => L-Arogenate. Oxaloacetate + L-Arogenate <=> L-Aspartate + Prephenate (R01731, EC 2.6.1.78). Catalysed by bifunctional aspartate aminotransferase and glutamate/aspartate-prephenate aminotransferase: 115973736, 115975363, 115993922. Alternatively: L-Arogenate + 2-Oxoglutarate <=> Prephenate + L-Glutamate (R07276, EC 2.6.1.79). Catalysed by bifunctional aspartate aminotransferase and glutamate/aspartate-prephenate aminotransferase: 115973736, 115975363, 115993922.
3. L-Arogenate => L-Phenylalanine. L-Arogenate <=> L-Phenylalanine + H2O + CO2 (R00691, EC 4.2.1.51, 4.2.1.91). Catalysed by arogenate/prephenate dehydratase: 115955783, 115958363, 115972753, 115979980, 115988921, 115991125, ADT1 (115992264).

[Tryptophan biosynthesis, chorismate => tryptophan (module M00023, partly present)]
1. Chorismate => Anthranilate. Chorismate + Ammonia <=> Anthranilate + Pyruvate + H2O (R00985, EC 4.1.3.27). Catalysed by anthranilate synthase component I: ASA1 (115958614), 115979623, 115989392; anthranilate synthase component II: 115981674, 115982150. Alternatively: Chorismate + L-Glutamine <=> Anthranilate + Pyruvate + L-Glutamate (R00986, EC 4.1.3.27). Catalysed by anthranilate synthase component I: ASA1, 115979623, 115989392; anthranilate synthase component II: 115981674, 115982150.
2. Anthranilate <=> N-(5-Phospho-D-ribosyl)anthranilate. N-(5-Phospho-D-ribosyl)anthranilate + Diphosphate <=> Anthranilate + 5-Phospho-alpha-D-ribose 1-diphosphate (R01073, EC 2.4.2.18). Catalysed by anthranilate phosphoribosyltransferase: 115956113, 115968390.
3. N-(5-Phospho-D-ribosyl)anthranilate <=> 1-(2-Carboxyphenylamino)-1-deoxy-D-ribulose 5-phosphate. Reaction R03509.
4. 1-(2-Carboxyphenylamino)-1-deoxy-D-ribulose 5-phosphate <=> Indoleglycerol phosphate. 1-(2-Carboxyphenylamino)-1-deoxy-D-ribulose 5-phosphate <=> Indoleglycerol phosphate + CO2 + H2O (R03508, EC 4.1.1.48). Catalysed by indole-3-glycerol phosphate synthase: 115987340.
5. Indoleglycerol phosphate <=> L-Tryptophan. L-Serine + Indoleglycerol phosphate <=> L-Tryptophan + D-Glyceraldehyde 3-phosphate + H2O (R02722, EC 4.2.1.20). Catalysed by tryptophan synthase alpha chain: TSA1 (115972606); tryptophan synthase beta chain: 115950516, 115957576, 115957871, 115973673, 115992005; tryptophan synthase beta chain: TSBTYPE2 (115975855).

[Phenylalanine biosynthesis, chorismate => phenylpyruvate => phenylalanine (module M00024, partly present)]
1. Chorismate <=> Prephenate. Reaction R01715 (115974849, 115974850, 115974852, CM1, CM3), as in step 1 of module M00910.
2. Prephenate => Phenylpyruvate. Prephenate <=> Phenylpyruvate + H2O + CO2 (R01373, EC 4.2.1.51, 4.2.1.91). Catalysed by arogenate/prephenate dehydratase: 115955783, 115958363, 115972753, 115979980, 115988921, 115991125, ADT1.
3. Phenylpyruvate <=> L-Phenylalanine. L-Phenylalanine + 2-Oxoglutarate <=> Phenylpyruvate + L-Glutamate (R00694, EC 2.6.1.1, 2.6.1.5, 2.6.1.9). Catalysed by aspartate aminotransferase, chloroplastic: ASP5 (115974884); tyrosine aminotransferase: 115955637, TAT7 (115957610), 115957997, 115958534, 115973365; histidinol-phosphate aminotransferase: 115975408, 115983960, 115987748; aspartate aminotransferase, cytoplasmic: 115965143, ASP3 (115971772); aspartate aminotransferase, mitochondrial: 115953758, 115953818, ASP1 (115958618); bifunctional aspartate aminotransferase and glutamate/aspartate-prephenate aminotransferase: 115973736, 115975363, 115993922.

[Further reactions]
3-(4-Hydroxyphenyl)pyruvate <=> L-Tyrosine. L-Tyrosine + 2-Oxoglutarate <=> 3-(4-Hydroxyphenyl)pyruvate + L-Glutamate (R00734, EC 2.6.1.1, 2.6.1.5, 2.6.1.9). Catalysed by aspartate aminotransferase, chloroplastic: ASP5; tyrosine aminotransferase: 115955637, TAT7, 115957997, 115958534, 115973365; histidinol-phosphate aminotransferase: 115975408, 115983960, 115987748; aspartate aminotransferase, cytoplasmic: 115965143, ASP3; aspartate aminotransferase, mitochondrial: 115953758, 115953818, ASP1; bifunctional aspartate aminotransferase and glutamate/aspartate-prephenate aminotransferase: 115973736, 115975363, 115993922.
L-Arogenate => L-Tyrosine. L-Arogenate + NADP+ <=> L-Tyrosine + CO2 + NADPH + H+ (R00733, EC 1.3.1.78). Catalysed by arogenate dehydrogenase (NADP+), plant: 115954823.
Indoleglycerol phosphate <=> Indole. Indoleglycerol phosphate <=> Indole + D-Glyceraldehyde 3-phosphate (R02340, EC 4.2.1.20). Catalysed by tryptophan synthase alpha chain: TSA1; tryptophan synthase beta chain: 115950516, 115957576, 115957871, 115973673, 115992005; tryptophan synthase beta chain: TSBTYPE2.
Indole => L-Tryptophan. L-Serine + Indole <=> L-Tryptophan + H2O (R00674, EC 4.2.1.20). Catalysed by tryptophan synthase alpha chain: TSA1; tryptophan synthase beta chain: 115950516, 115957576, 115957871, 115973673, 115992005; tryptophan synthase beta chain: TSBTYPE2.

[Modules complete in this genome]
Shikimate pathway, phosphoenolpyruvate + erythrose-4P => chorismate (M00022)
Tyrosine biosynthesis, chorismate => arogenate => tyrosine (M00040)
Phenylalanine biosynthesis, chorismate => arogenate => phenylalanine (M00910)
